One subsystem of Haecon_GEMv03 (haecon-GEM), a genome-scale metabolic model of Haemonchus contortus: 26 reactions and 14 genes.

1. MAR07202, EC 2.4.1.133
   UDP-galactose + Xyl-L-Ser-[protein] -> Gal-Xyl-L-Ser-[protein] + H+ + UDP  (Golgi apparatus)
   Genes: V3C99_000313

2. MAR07203, EC 2.4.1.134
   Gal-Xyl-L-Ser-[protein] + UDP-galactose -> Gal2-Xyl-L-Ser-[protein] + H+ + UDP  (Golgi apparatus)
   Genes: V3C99_013071

3. MAR07205, EC 2.4.1.135
   Gal2-Xyl-L-Ser-[protein] + UDP-glucuronate -> 3-beta-D-glucuronosyl-3-beta-D-galactosyl-4-beta-D-galactosyl-O-beta-D-xylosylprotein + H+ + UDP  (Golgi apparatus)
   Genes: V3C99_011863

4. MAR07207, EC 2.4.1.223
   3-beta-D-glucuronosyl-3-beta-D-galactosyl-4-beta-D-galactosyl-O-beta-D-xylosylprotein + UDP-N-acetylglucosamine -> H+ + heparan sulfate, precursor 1 + UDP  (Golgi apparatus)
   Genes: V3C99_000675

5. MAR07209, EC 2.4.1.223, 2.4.1.224, 2.4.1.225
   heparan sulfate, precursor 2 + UDP-N-acetylglucosamine -> H+ + heparan sulfate, precursor 3 + UDP  (Golgi apparatus)
   Genes: V3C99_000675 or V3C99_011950

6. MAR07211, EC 2.4.1.223, 2.4.1.224, 2.4.1.225
   heparan sulfate, precursor 4 + UDP-N-acetylglucosamine -> H+ + heparan sulfate, precursor 5 + UDP  (Golgi apparatus)
   Genes: V3C99_000675 or V3C99_011950

7. MAR07213, EC 2.4.1.223, 2.4.1.224, 2.4.1.225
   heparan sulfate, precursor 6 + UDP-N-acetylglucosamine -> H+ + heparan sulfate, precursor 7 + UDP  (Golgi apparatus)
   Genes: V3C99_000675 or V3C99_011950

8. MAR07215, EC 2.4.1.223, 2.4.1.224, 2.4.1.225
   heparan sulfate, precursor 8 + UDP-N-acetylglucosamine -> H+ + heparan sulfate, precursor 9 + UDP  (Golgi apparatus)
   Genes: V3C99_000675 or V3C99_011950

9. MAR07216, EC 2.8.2.8
   4 H2O + heparan sulfate, precursor 9 + 4 PAPS -> 4 acetate + 4 H+ + heparan sulfate, precursor 10 + 4 PAP  (Golgi apparatus)
   Genes: V3C99_007526

10. heparosan-N-sulfate-D-glucuronate glucurono-5-epimerase, EC 5.1.3.17
   heparan sulfate, precursor 10 -> heparan sulfate, precursor 11  (Golgi apparatus)
   Genes: V3C99_002445

11. MAR07218, EC 2.8.2.-
   heparan sulfate, precursor 11 + 2 PAPS -> 2 H+ + heparan sulfate, precursor 12 + 2 PAP  (Golgi apparatus)
   Genes: V3C99_019170

12. MAR07219, EC 2.8.2.-
   heparan sulfate, precursor 12 + 3 PAPS -> 3 H+ + heparan sulfate, precursor 13 + 3 PAP  (Golgi apparatus)
   Genes: V3C99_012297

13. MAR07220, EC 2.8.2.23
   heparan sulfate, precursor 13 + PAPS -> H+ + heparan sulfate, precursor 14 + PAP  (Golgi apparatus)
   Genes: V3C99_010508

14. MAR07221, EC 2.8.2.23, 2.8.2.29
   heparan sulfate, precursor 14 + PAPS -> H+ + heparan sulfate, precursor 15 + PAP  (Golgi apparatus)
   Genes: V3C99_009590 or V3C99_010200

15. MAR07222, EC 2.8.2.23, 2.8.2.30
   heparan sulfate, precursor 15 + PAPS -> H+ + heparan sulfate proteoglycan + PAP  (Golgi apparatus)
   Genes: V3C99_009590 or V3C99_010200 or V3C99_010508

16. MAR07490
   chondroitin sulfate C (GalNAc6S-GlcA) and D (GlcNAc6S-GlcA2S), precursor 1 + 2 PAPS -> chondroitin sulfate E (GalNAc4,6diS-GlcA), precursor 2 + 2 H+ + 2 PAP  (Golgi apparatus)

17. MAR07493, EC 2.4.1.175, 2.4.1.226
   chondroitin sulfate E (GalNAc4,6diS-GlcA), precursor 2 + UDP-glucuronate -> chondroitin sulfate E (GalNAc4,6diS-GlcA), precursor 3 + H+ + UDP  (Golgi apparatus)
   Genes: V3C99_002661 or V3C99_003240

18. MAR07494, EC 2.4.1.226
   chondroitin sulfate E (GalNAc4,6diS-GlcA), precursor 3 + UDP-N-acetylglucosamine -> chondroitin sulfate E (GalNAc4,6diS-GlcA), precursor 4 + H+ + UDP  (Golgi apparatus)
   Genes: V3C99_002661 or V3C99_003240

19. MAR07495, EC 2.4.1.175, 2.4.1.226
   chondroitin sulfate A (GalNAc4S-GlcA), B (IdoA2S-GalNAc4S), and E (GalNAc4,6diS-GlcA), precursor 1 + UDP-glucuronate -> chondroitin sulfate A (GalNAc4S-GlcA) and B (IdoA2S-GalNAc4S), precursor 2 + H+ + UDP  (Golgi apparatus)
   Genes: V3C99_002661 or V3C99_003240

20. MAR07496, EC 2.4.1.226
   chondroitin sulfate A (GalNAc4S-GlcA) and B (IdoA2S-GalNAc4S), precursor 2 + UDP-N-acetylglucosamine -> chondroitin sulfate A (GalNAc4S-GlcA) and B (IdoA2S-GalNAc4S), precursor 3 + H+ + UDP  (Golgi apparatus)
   Genes: V3C99_002661 or V3C99_003240

21. MAR07497
   chondroitin sulfate A (GalNAc4S-GlcA) and B (IdoA2S-GalNAc4S), precursor 3 -> chondroitin sulfate B (IdoA2S-GalNAc4S), precursor 4  (Golgi apparatus)

22. MAR07520, EC 2.4.1.175, 2.4.1.226
   chondroitin sulfate C (GalNAc6S-GlcA) and D (GlcNAc6S-GlcA2S), precursor 1 + UDP-glucuronate -> chondroitin sulfate C (GalNAc6S-GlcA), precursor 2 + H+ + UDP  (Golgi apparatus)
   Genes: V3C99_002661 or V3C99_003240

23. MAR07521, EC 2.4.1.226
   chondroitin sulfate C (GalNAc6S-GlcA), precursor 2 + UDP-N-acetylglucosamine -> chondroitin sulfate C (GalNAc6S-GlcA), precursor 3 + H+ + UDP  (Golgi apparatus)
   Genes: V3C99_002661 or V3C99_003240

24. MAR07535, EC 2.4.1.175, 2.4.1.226
   chondroitin sulfate D (GlcNAc6S-GlcA2S) precursor 2 + UDP-glucuronate -> chondroitin sulfate D (GlcNAc6S-GlcA2S), precursor 3 + H+ + UDP  (Golgi apparatus)
   Genes: V3C99_002661 or V3C99_003240

25. MAR07536, EC 2.4.1.226
   chondroitin sulfate D (GlcNAc6S-GlcA2S), precursor 3 + UDP-N-acetylglucosamine -> chondroitin sulfate D (GlcNAc6S-GlcA2S), precursor 4 + H+ + UDP  (Golgi apparatus)
   Genes: V3C99_002661 or V3C99_003240

26. MAR07554
   chondroitin sulfate E (GalNAc4,6diS-GlcA), precursor 5b + PAPS -> chondroitin sulfate E (GalNAc4,6diS-GlcA) proteoglycan + H+ + PAP  (Golgi apparatus)
   Evidence: PMID 10956661

Genes: V3C99_000313, V3C99_013071, V3C99_011863, V3C99_000675, V3C99_011950, V3C99_007526, V3C99_002445, V3C99_019170, V3C99_012297, V3C99_010508, V3C99_009590, V3C99_010200, V3C99_002661, V3C99_003240

Subsystem: Chondroitin / heparan sulfate biosynthesis